Basal transcription factors - Odocoileus virginianus (white-tailed deer)
KEGG pathway ovr03022
Organism: Odocoileus virginianus (white-tailed deer) (Eukaryotes > Animals > Mammals > Artiodactyla)
Derived from the reference map by orthology, which does not show that the pathway is active here.
Class: Genetic Information Processing > Transcription

[Genes]
- CDK7 (110135103): cyclin-dependent kinase 7 [K02202; EC 2.7.11.22, 2.7.11.23]
- TBP (110135055): transcription initiation factor TFIID TATA-box-binding protein [K03120]
- TBPL2 (110135284): transcription initiation factor TFIID TATA-box-binding protein [K03120]
- TBPL1 (110147076): transcription initiation factor TFIID TATA-box-binding protein [K03120]
- GTF2I (110138136): transcription initiation factor TFII-I [K03121]
- GTF2A2 (110130985): transcription initiation factor TFIIA small subunit [K03123]
- GTF2B (110135252): transcription initiation factor TFIIB [K03124]
- TAF1 (110130758): transcription initiation factor TFIID subunit 1 [K03125; EC 2.3.1.48, 2.7.11.1]
- TAF12 (110121948): transcription initiation factor TFIID subunit 12 [K03126]
- 139029995: transcription initiation factor TFIID subunit 13 [K03127]
- TAF2 (110123874): transcription initiation factor TFIID subunit 2 [K03128]
- TAF4 (110142081): transcription initiation factor TFIID subunit 4 [K03129]
- TAF4B (110145152): transcription initiation factor TFIID subunit 4 [K03129]
- TAF5 (110141351): transcription initiation factor TFIID subunit 5 [K03130]
- 139032390: TAF5-like RNA polymerase II p300/CBP-associated factor-associated factor 65 kDa subunit 5L [K03130]
- TAF6L (110140901): transcription initiation factor TFIID subunit 6 [K03131]
- TAF6 (110144337): transcription initiation factor TFIID subunit 6 [K03131]
- TAF7L (110124405): transcription initiation factor TFIID subunit 7 [K03132]
- TAF7 (110143278): transcription initiation factor TFIID subunit 7 [K03132]
- TAF10 (110127319): transcription initiation factor TFIID subunit 10 [K03134]
- TAF11 (110134303): transcription initiation factor TFIID subunit 11 [K03135]
- GTF2E1 (110149089): transcription initiation factor TFIIE subunit alpha [K03136]
- GTF2E2 (110128332): transcription initiation factor TFIIE subunit beta [K03137]
- 110152961: transcription initiation factor TFIIF subunit alpha [K03138]
- GTF2F1 (110152967): transcription initiation factor TFIIF subunit alpha [K03138]
- GTF2F2 (110144602): transcription initiation factor TFIIF subunit beta [K03139; EC 5.6.2.-]
- GTF2H1 (110146749): transcription initiation factor TFIIH subunit 1 [K03141]
- 110152022: transcription initiation factor TFIIH subunit 2 [K03142]
- GTF2H3 (110142241): transcription initiation factor TFIIH subunit 3 [K03143]
- GTF2H4 (110147447): transcription initiation factor TFIIH subunit 4 [K03144]
- CCNH (110142263): cyclin H [K06634]
- MNAT1 (110137526): CDK-activating kinase assembly factor MAT1 [K10842]
- ERCC3 (110135243): DNA excision repair protein ERCC-3 [K10843; EC 5.6.2.4]
- ERCC2 (110139941): DNA excision repair protein ERCC-2 [K10844; EC 5.6.2.3]
- GTF2H5 (110134699): TFIIH basal transcription factor complex TTD-A subunit [K10845]
- TAF9 (110135065): transcription initiation factor TFIID subunit 9 [K14535]
- TAF8 (110131544): transcription initiation factor TFIID subunit 8 [K14649]
- TAF3 (110129248): transcription initiation factor TFIID subunit 3 [K14650]
- TAF15 (110142899): transcription initiation factor TFIID subunit 15 [K14651]
